Organism: Leersia perrieri
Source: PlantRegMap
Method: promoter motif matches that lie in conserved elements or pass the FunTFBS conservation filter

Targets with a functional binding site (FunTFBS) (5):
LPERR10G14580, LPERR11G01960, LPERR06G17720, LPERR04G13800, LPERR06G19520

Targets with a motif in a conserved element (22):
LPERR07G07620, LPERR03G04190, LPERR10G12670, LPERR03G09960, LPERR01G38690, LPERR05G18400, LPERR06G08720, LPERR07G03300, EPlLPEG00000001895, LPERR01G38980, LPERR08G14240, LPERR01G17740, LPERR03G29090, LPERR01G39030, LPERR01G22460, LPERR08G15870, LPERR05G09790, LPERR04G08160, LPERR06G21110, LPERR10G12370, LPERR06G18670, LPERR03G12570

Regulon: LPERR03G05920 targets
